Organism: Vanilla planifolia
Source: MapMan bin assignment (PLAZA 5.0)

Genes assigned to this bin (2):
- HPP92_000199
- HPP92_000230

MapMan bin: Protein homeostasis > ubiquitin-proteasome system > N-degron pathways > Ac/N-degron pathway > Doa10 E3 ubiquitin ligase complex > E3 ubiquitin ligase component Doa10
Identifier: 19.2.1.1.1.1
Parent bin: Protein homeostasis > ubiquitin-proteasome system > N-degron pathways > Ac/N-degron pathway > Doa10 E3 ubiquitin ligase complex
